Organism: Ceratophyllum demersum
Source: MapMan bin assignment (PLAZA 5.0)

Phase (8):
CDE02G2967, CDE02G3181, CDE04G2679, CDE05G0161, CDE05G1904, CDE05G2069, CDE05G2905, CDE09G0216

Transfer phase (6):
CDE05G2530 CDE08G0455 CDE07G0546 CDE11G1138 CDE02G3328 CDE05G1834

MapMan bin: Coenzyme metabolism > iron-sulfur cluster assembly machinery > cytosolic CIA system
Identifier: 7.11.3
Parent bin: Coenzyme metabolism > iron-sulfur cluster assembly machinery
Child terms with annotated genes: Coenzyme metabolism > iron-sulfur cluster assembly machinery > cytosolic CIA system > assembly phase (8); Coenzyme metabolism > iron-sulfur cluster assembly machinery > cytosolic CIA system > transfer phase (6)
